Organism: Homo sapiens
Modification: phosphorylation
Evidence: text mining, prediction, high-throughput screens or automatic expansion of pathway diagrams; not curated as such by hand; the effect may be indirect

Proteins and sites reported downstream:
PTK2: Tyr397 [REACH, Sparser; PMID 29593542]

Upstream protein: MMP1
Protein name: Interstitial collagenase